One subsystem of EMBL GEMs Occidentia massiliensis Os18, a genome-scale metabolic model of Occidentia massiliensis Os18: 6 reactions and 5 genes.
The model file names no subsystems; reactions are grouped by the subsystem or pathway that their identifiers have in BiGG, VMH, KEGG or MetaCyc, so a group may be only a fragment of its pathway.

- Cys-Gly + H2O -> L-Cysteine + Glycine in the cytosol. Alanyl aminopeptidase (cys-gly) (EC 3.4.13.18), encoded by WP_019231274.1 or WP_019231573.1.
- L-Cysteine -> L-Alanine + Sulfur in the cytosol. Cysteine desulfurase, encoded by WP_019231274.1.
- ATP + GTP + H2O + Sulfate -> Adenosine 5'-phosphosulfate + GDP + Phosphate + Diphosphate in the cytosol. Sulfate adenyltransferase (EC 2.7.7.4), encoded by WP_019231672.1.
- Adenosine 5'-phosphosulfate + ATP -> ADP + H+ + 3'-Phosphoadenylyl sulfate in the cytosol. Adenylyl-sulfate kinase (EC 2.7.1.25), no gene assigned.
- 3'-Phosphoadenylyl sulfate + Reduced thioredoxin -> 2 H+ + Adenosine 3',5'-bisphosphate + Sulfite + Oxidized thioredoxin in the cytosol. Phosphoadenylyl-sulfate reductase (thioredoxin) (EC 1.8.4.8), encoded by WP_019231369.1.
- H2O + Adenosine 3',5'-bisphosphate -> AMP + Phosphate in the cytosol. 3',5'-bisphosphate nucleotidase (EC 3.1.3.7), encoded by WP_026071728.1.

Genes: WP_019231274.1, WP_019231573.1, WP_026071728.1, WP_019231369.1, WP_019231672.1

Subsystem: Cysteine Metabolism